Organism: Arabidopsis halleri
Source: PlantRegMap
Method: promoter scan with the factor's binding motif, no further support

Genes with the motif in their promoter (426):
Araha.0005s0005, Araha.0091s0001, Araha.0091s0002, Araha.0099s0001, Araha.0138s0016, Araha.0303s0006, Araha.0330s0006, Araha.0399s0001, Araha.0488s0003, Araha.0490s0006, Araha.0509s0005, Araha.0550s0045, Araha.0632s0028, Araha.0765s0002, Araha.0832s0002, Araha.0937s0004, Araha.0971s0002, Araha.0971s0015, Araha.10371s0012, Araha.10616s0004, Araha.10656s0003, Araha.10656s0010, Araha.10657s0001, Araha.10789s0010, Araha.1084s0020,
Araha.10862s0006, Araha.10872s0002, Araha.10896s0003, Araha.1089s0005, Araha.10968s0006, Araha.10973s0001, Araha.11097s0011, Araha.11246s0001, Araha.11312s0004, Araha.11356s0002, Araha.11357s0004, Araha.11357s0008, Araha.1146s0008, Araha.11551s0021, Araha.1159s0007, Araha.1164s0002, Araha.11664s0002, Araha.11664s0010, Araha.11756s0146, Araha.11756s0234, Araha.11900s0007, Araha.11909s0002, Araha.12075s0002, Araha.12076s0003, Araha.12103s0004,
Araha.12108s0002, Araha.12146s0002, Araha.12146s0003, Araha.12163s0001, Araha.12168s0002, Araha.12280s0002, Araha.12381s0006, Araha.12397s0014, Araha.12397s0016, Araha.12445s0004, Araha.12757s0001, Araha.12786s0004, Araha.12857s0006, Araha.1289s0002, Araha.12966s0001, Araha.13135s0005, Araha.13230s0002, Araha.13428s0003, Araha.13525s0015, Araha.13525s0016, Araha.1353s0002, Araha.13567s0006, Araha.13696s0006, Araha.13696s0008, Araha.1373s0004,
Araha.13948s0001, Araha.14055s0003, Araha.1407s0035, Araha.1407s0036, Araha.14088s0002, Araha.14169s0009, Araha.14169s0020, Araha.1421s0010, Araha.14402s0006, Araha.14454s0001, Araha.1445s0002, Araha.14540s0003, Araha.14574s0004, Araha.14757s0006, Araha.14898s0002, Araha.1503s0012, Araha.15091s0004, Araha.1512s0004, Araha.15276s0001, Araha.15432s0002, Araha.15627s0006, Araha.15627s0026, Araha.15739s0001, Araha.15845s0001, Araha.15863s0001,
Araha.15863s0002, Araha.15990s0004, Araha.1635s0003, Araha.1635s0008, Araha.1647s0002, Araha.16557s0002, Araha.16563s0001, Araha.1657s0001, Araha.1657s0004, Araha.16626s0002, Araha.16643s0003, Araha.16686s0001, Araha.16804s0002, Araha.17006s0014, Araha.17080s0004, Araha.17115s0001, Araha.17323s0001, Araha.1735s0008, Araha.17390s0007, Araha.1744s0012, Araha.1750s0003, Araha.17613s0006, Araha.1787s0005, Araha.18507s0001, Araha.18528s0005,
Araha.18658s0006, Araha.18757s0001, Araha.1887s0002, Araha.18948s0004, Araha.19064s0001, Araha.1906s0008, Araha.19152s0003, Araha.19260s0002, Araha.1929s0002, Araha.1929s0003, Araha.19488s0003, Araha.19731s0001, Araha.19790s0005, Araha.19794s0001, Araha.2050s0005, Araha.2050s0006, Araha.20765s0003, Araha.20846s0004, Araha.2099s0008, Araha.21076s0008, Araha.21305s0009, Araha.2133s0005, Araha.2138s0006, Araha.2143s0002, Araha.21478s0010,
Araha.21654s0003, Araha.21886s0001, Araha.22050s0001, Araha.22085s0005, Araha.22085s0007, Araha.22112s0002, Araha.22287s0013, Araha.22300s0007, Araha.22350s0003, Araha.2286s0002, Araha.2296s0023, Araha.23164s0003, Araha.2321s0008, Araha.23239s0003, Araha.2363s0010, Araha.23752s0003, Araha.23987s0002, Araha.24127s0002, Araha.24158s0005, Araha.24225s0001, Araha.24247s0004, Araha.24263s0001, Araha.24337s0002, Araha.24559s0001, Araha.2459s0004,
Araha.24635s0010, Araha.24719s0001, Araha.24789s0010, Araha.24861s0002, Araha.24867s0004, Araha.2490s0010, Araha.2490s0011, Araha.2506s0009, Araha.25168s0001, Araha.25299s0016, Araha.25299s0017, Araha.25299s0019, Araha.25430s0001, Araha.25485s0006, Araha.2549s0013, Araha.25676s0012, Araha.25874s0012, Araha.25874s0013, Araha.25896s0002, Araha.2611s0002, Araha.26377s0002, Araha.2648s0001, Araha.2660s0006, Araha.26847s0002, Araha.2690s0003,
Araha.26942s0010, Araha.2699s0009, Araha.27014s0011, Araha.27154s0001, Araha.27194s0003, Araha.2722s0015, Araha.27285s0003, Araha.27481s0002, Araha.27482s0002, Araha.2773s0031, Araha.27810s0002, Araha.27810s0003, Araha.2866s0002, Araha.28698s0001, Araha.28833s0008, Araha.28943s0005, Araha.29097s0001, Araha.29128s0003, Araha.2912s0005, Araha.2912s0006, Araha.29249s0001, Araha.29406s0001, Araha.2977s0005, Araha.29818s0001, Araha.3045s0002,
Araha.30656s0001, Araha.30686s0001, Araha.3072s0001, Araha.3093s0007, Araha.3093s0011, Araha.3093s0019, Araha.3093s0027, Araha.31158s0001, Araha.3134s0010, Araha.3134s0011, Araha.31737s0005, Araha.3199s0005, Araha.3202s0015, Araha.32332s0002, Araha.32389s0001, Araha.3284s0013, Araha.3284s0035, Araha.3287s0020, Araha.33249s0001, Araha.3362s0055, Araha.33986s0001, Araha.3403s0001, Araha.34065s0002, Araha.34065s0003, Araha.34335s0002,
Araha.34593s0002, Araha.3539s0020, Araha.3539s0021, Araha.3601s0002, Araha.36719s0001, Araha.36760s0001, Araha.37157s0001, Araha.3724s0001, Araha.3727s0001, Araha.37560s0004, Araha.37560s0005, Araha.3772s0003, Araha.37875s0003, Araha.37947s0009, Araha.3796s0002, Araha.38268s0001, Araha.3842s0004, Araha.38578s0001, Araha.3897s0001, Araha.39191s0001, Araha.39644s0001, Araha.3974s0006, Araha.40049s0002, Araha.40071s0003, Araha.4056s0016,
Araha.4092s0003, Araha.40988s0001, Araha.41100s0001, Araha.4182s0001, Araha.4200s0004, Araha.4203s0002, Araha.42200s0001, Araha.42201s0001, Araha.4299s0003, Araha.4309s0017, Araha.43105s0001, Araha.4365s0003, Araha.4378s0005, Araha.4394s0001, Araha.44080s0002, Araha.4430s0001, Araha.4462s0002, Araha.45111s0002, Araha.45289s0001, Araha.4538s0025, Araha.4538s0029, Araha.45552s0001, Araha.45777s0001, Araha.45936s0001, Araha.4629s0029,
Araha.46353s0001, Araha.4647s0018, Araha.46488s0001, Araha.4685s0004, Araha.47199s0001, Araha.4737s0005, Araha.4753s0001, Araha.4760s0001, Araha.4765s0002, Araha.4815s0003, Araha.48281s0001, Araha.48500s0002, Araha.4857s0002, Araha.4860s0016, Araha.4881s0017, Araha.4940s0011, Araha.49666s0002, Araha.5052s0036, Araha.5099s0006, Araha.5132s0001, Araha.5148s0002, Araha.51704s0003, Araha.51735s0002, Araha.51735s0003, Araha.52859s0001,
Araha.5333s0003, Araha.5366s0012, Araha.53720s0001, Araha.5498s0006, Araha.5498s0013, Araha.5499s0001, Araha.5509s0006, Araha.5618s0013, Araha.56292s0002, Araha.5647s0006, Araha.56703s0001, Araha.5714s0001, Araha.5714s0003, Araha.5826s0009, Araha.5855s0001, Araha.58577s0001, Araha.5903s0004, Araha.5910s0001, Araha.59185s0002, Araha.5929s0004, Araha.5942s0008, Araha.59516s0001, Araha.5970s0005, Araha.59913s0001, Araha.59973s0003,
Araha.6051s0002, Araha.60579s0002, Araha.6121s0003, Araha.61250s0002, Araha.6159s0003, Araha.6292s0004, Araha.63101s0002, Araha.63101s0003, Araha.63303s0001, Araha.6334s0004, Araha.6334s0005, Araha.63355s0001, Araha.6339s0002, Araha.6339s0003, Araha.6339s0004, Araha.6345s0008, Araha.63584s0001, Araha.6365s0005, Araha.6420s0001, Araha.65170s0008, Araha.65334s0001, Araha.6604s0006, Araha.6656s0001, Araha.6699s0017, Araha.67334s0001,
Araha.67639s0001, Araha.68020s0001, Araha.68467s0001, Araha.68811s0003, Araha.6970s0013, Araha.7025s0003, Araha.7025s0005, Araha.7025s0006, Araha.71473s0001, Araha.7242s0001, Araha.7254s0013, Araha.7279s0007, Araha.7283s0017, Araha.7363s0005, Araha.7381s0007, Araha.7394s0001, Araha.7406s0017, Araha.7538s0002, Araha.7612s0006, Araha.7791s0001, Araha.7894s0004, Araha.7913s0004, Araha.7962s0007, Araha.8060s0002, Araha.8092s0021,
Araha.8335s0012, Araha.8354s0001, Araha.8482s0001, Araha.8483s0001, Araha.8488s0006, Araha.8674s0021, Araha.8678s0007, Araha.8678s0010, Araha.8689s0001, Araha.8734s0002, Araha.8888s0007, Araha.8974s0006, Araha.8974s0010, Araha.9118s0003, Araha.9209s0003, Araha.9216s0003, Araha.9474s0009, Araha.9637s0001, Araha.9743s0002, Araha.9764s0007, Araha.9764s0015, Araha.9809s0001, Araha.9818s0006, Araha.9862s0002, Araha.9917s0001,
Araha.9992s0008

Regulon: Araha.1084s0026 targets
